# ARSK
Organism: Homo sapiens
Evidence: text mining, prediction, high-throughput screens or automatic expansion of pathway diagrams; not curated as such by hand
Identifier: Q6UWY0
Protein name: Arylsulfatase K

Text-mined or predicted regulation:
1. Transcription factors without a cited paper, each regulates transcription of ARSK: CTCF [ARACNe-GTEx, PAZAR, DoRothEA confidence D]; E2F1, ETS1, GATA2, STAT1 [PAZAR, DoRothEA confidence D]; MAX, NRF1, USF2 [ENCODE-proximal]; THAP11 [ReMap, DoRothEA confidence D]